Tetrahydrofolate interconversion in Thalassospira mesophila

Class: One-carbon metabolism. Proteins placed by automatic annotation (unreviewed entries).

Member: glycine hydroxymethyltransferase (EC 2.1.2.1); D-alanine 2-hydroxymethyltransferase (EC 2.1.2.7). Genes: glyA (TMES_12810, A0A1Y2L0L4)
  (6R)-5,10-methylene-5,6,7,8-tetrahydrofolate + glycine + H2O = (6S)-5,6,7,8-tetrahydrofolate + L-serine [RHEA:15481]
  (6R)-5,10-methylene-5,6,7,8-tetrahydrofolate + D-alanine + H2O = 2-methylserine + (6S)-5,6,7,8-tetrahydrofolate [RHEA:10064]
Member: methylenetetrahydrofolate reductase (NADH) (EC 1.5.1.54); methylenetetrahydrofolate reductase [NAD(P)H] (EC 1.5.1.20). Genes: TMES_11580 (A0A1Y2L0D5)
  (6S)-5-methyl-5,6,7,8-tetrahydrofolate + NAD(+) = (6R)-5,10-methylene-5,6,7,8-tetrahydrofolate + NADH + H(+) [RHEA:19821]
Member: methenyltetrahydrofolate cyclohydrolase (EC 3.5.4.9); methylenetetrahydrofolate dehydrogenase (NADP(+)) (EC 1.5.1.5). Genes: folD (TMES_04905, A0A1Y2L1N3)
  (6R)-5,10-methenyltetrahydrofolate + H2O = (6R)-10-formyltetrahydrofolate + H(+) [RHEA:23700]
  (6R)-5,10-methylene-5,6,7,8-tetrahydrofolate + NADP(+) = (6R)-5,10-methenyltetrahydrofolate + NADPH [RHEA:22812]
